Organism: Aliarcobacter butzleri RM4018, genome GCF_000014025.1 (Campylobacterota); 6 of 6 orthologous groups of one pathway present.

- GdhA, Glutamate dehydrogenase (COG0334; EC 1.4.1.2;EC 1.4.1.4): ABU_RS01435 (WP_004510343.1, 450 aa)
  L-glutamate + NAD(+) + H2O = 2-oxoglutarate + NH4(+) + NADH + H(+); L-glutamate + NADP(+) + H2O = 2-oxoglutarate + NH4(+) + NADPH + H(+)
- GlnA, Glutamine synthetase (COG0174; EC 6.3.1.2): ABU_RS09505 (WP_004511269.1, 475 aa)
  L-glutamate + NH4(+) + ATP = L-glutamine + ADP + phosphate + H(+)
- GltB1, Glutamate synthase domain 1 (COG0067; EC 1.4.1.13): ABU_RS09135 (WP_012147782.1, 1479 aa)
  2 L-glutamate + NADP(+) = L-glutamine + 2-oxoglutarate + NADPH + H(+)
- GltB2, Glutamate synthase domain 2 (COG0069; EC 1.4.1.13): ABU_RS09135 (WP_012147782.1, 1479 aa)
  2 L-glutamate + NADP(+) = L-glutamine + 2-oxoglutarate + NADPH + H(+)
- GltB3, Glutamate synthase domain 3 (COG0070; EC 1.4.1.13): ABU_RS09135 (WP_012147782.1, 1479 aa)
  2 L-glutamate + NADP(+) = L-glutamine + 2-oxoglutarate + NADPH + H(+)
- GltD, NADPH-dependent glutamate synthase small chain (COG0493; EC 1.4.1.13): ABU_RS09130 (WP_012147781.1, 458 aa)
  2 L-glutamate + NADP(+) = L-glutamine + 2-oxoglutarate + NADPH + H(+)

Pathway or system: Glutamine biosynthesis.
